Tricarboxylic acid cycle in Bacillus safensis

Class: Carbohydrate metabolism. Proteins placed by automatic annotation (unreviewed entries).

Sub-pathway: (S)-malate from fumarate
Step 1 of 1: fumarate hydratase (EC 4.2.1.2). Genes: fumC (FX981_02319, A0A0M2ECI4)
  (S)-malate = fumarate + H2O [RHEA:12460]

Sub-pathway: isocitrate from oxaloacetate
Step 1 of 2: citrate synthase (unknown stereospecificity) (EC 2.3.3.16); citrate (Si)-synthase (EC 2.3.3.1). Genes: citZ (FX981_02732, A0A0M2EAX3), mmgD (FX981_03437, A0A5C0WMS9)
  oxaloacetate + acetyl-CoA + H2O = citrate + CoA + H(+) [RHEA:16845]
Step 2 of 2: aconitate hydratase (EC 4.2.1.3). Genes: citB (FX981_03609, A0A5C0WKY6)
  citrate = D-threo-isocitrate [RHEA:10336]

Sub-pathway: succinate from succinyl-CoA (ligase route)
Step 1 of 1: succinate--CoA ligase (ADP-forming) (EC 6.2.1.5); succinate--CoA ligase (GDP-forming) (EC 6.2.1.4). Genes: sucD (FX981_03804, W8QLT4), sucC (FX981_03805, A0A5C0WMU8)
  succinate + ATP + CoA = succinyl-CoA + ADP + phosphate [RHEA:17661]
  GTP + succinate + CoA = succinyl-CoA + GDP + phosphate [RHEA:22120]

Not placed at a step:
Other members. Genes: gltA_2 (FX981_01197, A0A5C0WED7)
